# External stimuli response > pathogen > defense mechanisms > systemic acquired resistance (SAR)

Organism: Carica papaya
Source: MapMan bin assignment (PLAZA 5.0)

External stimuli response > pathogen > defense mechanisms > systemic acquired resistance (SAR) > regulatory protein (NPR1) (1):
Cpa.g.sc61.4

External stimuli response > pathogen > defense mechanisms > systemic acquired resistance (SAR) > NPR1-interactive transcription factor (TGA) (2):
Cpa.g.sc1.202, Cpa.g.sc5.165

External stimuli response > pathogen > defense mechanisms > systemic acquired resistance (SAR) > regulatory protein (SNI1) (1):
- Cpa.g.sc7.33

External stimuli response > pathogen > defense mechanisms > systemic acquired resistance (SAR) > regulatory protein (CBP60/SARD) (5):
Cpa.g.sc110.20, Cpa.g.sc27.116, Cpa.g.sc3.483, Cpa.g.sc46.118, Cpa.g.sc48.136

External stimuli response > pathogen > defense mechanisms > systemic acquired resistance (SAR) > pipecolic acid metabolism (3):
- Cpa.g.sc107.122
- Cpa.g.sc23.31
- Cpa.g.sc82.77

Identifier: 26.9.3.1
Parent bin: External stimuli response > pathogen > defense mechanisms
Child terms with annotated genes: External stimuli response > pathogen > defense mechanisms > systemic acquired resistance (SAR) > regulatory protein (NPR1) (1); External stimuli response > pathogen > defense mechanisms > systemic acquired resistance (SAR) > NPR1-interactive transcription factor (TGA) (2); External stimuli response > pathogen > defense mechanisms > systemic acquired resistance (SAR) > regulatory protein (SNI1) (1); External stimuli response > pathogen > defense mechanisms > systemic acquired resistance (SAR) > regulatory protein (CBP60/SARD) (5); External stimuli response > pathogen > defense mechanisms > systemic acquired resistance (SAR) > pipecolic acid metabolism (3)
